Pathway: Integrated stress response (ISR) signaling pathway - Terrisporobacter vanillatitrophus
KEGG pathway tvt04156
Organism: Terrisporobacter vanillatitrophus (Prokaryotes > Bacteria > Clostridia > Terrisporobacter)
Derived from the reference map by orthology, which does not show that the pathway is active here.
Only part of this genome's gene assignments is listed here.
Class: Cellular Processes > Cell growth and death

## Genes
* dnaK_2 (TVTCOM_31610): molecular chaperone DnaK [K04043]
* groL (TVTCOM_37470): chaperonin GroEL [K04077; EC 5.6.1.7]
